Heme A biosynthesis in Acetobacter persici

Class: Porphyrin-containing compound metabolism. Proteins placed by automatic annotation (unreviewed entries).

Sub-pathway: heme A from heme O
Step 1 of 1: heme a synthase (EC 1.17.99.9). Genes: ctaA (DmAi_22230, A0A6V8IA37)
  Fe(II)-heme o + 2 A + H2O = Fe(II)-heme a + 2 AH2 [RHEA:63388]
